Organism: Chara braunii
Source: MapMan bin assignment (PLAZA 5.0)

Metabolite transporter (14):
CBR_g56896 CBR_g41814 CBR_g34846 CBR_g39539 CBR_g19815 CBR_g19783 CBR_g34825 CBR_g55204 CBR_g55206 CBR_g38982 CBR_g34836 CBR_g19818 CBR_g34827 CBR_g55352

Metabolite transporter (1):
CBR_g3327

Metal-citrate complex transporter (1):
CBR_g36964

MapMan bin: Solute transport > carrier-mediated transport > MOP superfamily > MATE family
Identifier: 24.2.4.1
Parent bin: Solute transport > carrier-mediated transport > MOP superfamily
Child terms with annotated genes: Solute transport > carrier-mediated transport > MOP superfamily > MATE family > metabolite transporter (DTX) (14); Solute transport > carrier-mediated transport > MOP superfamily > MATE family > metabolite transporter (EDS5) (1); Solute transport > carrier-mediated transport > MOP superfamily > MATE family > metal-citrate complex transporter (FRD) (1)
